1-deoxy-D-xylulose 5-phosphate biosynthesis in Streptacidiphilus pinicola

Class: Metabolic intermediate biosynthesis. Proteins placed by automatic annotation (unreviewed entries).

Sub-pathway: 1-deoxy-D-xylulose 5-phosphate from D-glyceraldehyde 3-phosphate and pyruvate
Step 1 of 1: 1-deoxy-D-xylulose-5-phosphate synthase (EC 2.2.1.7). Genes: dxs (DN069_07155, A0A2X0IS08), dxs (DN069_05675, A0A2X0KC23)
  D-glyceraldehyde 3-phosphate + pyruvate + H(+) = 1-deoxy-D-xylulose 5-phosphate + CO2 [RHEA:12605]
